A KEGG organism pathway
Organism: Shewanella bicestrii (Prokaryotes > Bacteria > other Gammaproteobacteria > Shewanella)
Projected from a reference pathway through KEGG orthologs, so not all of it need apply to this organism.

Interactions and regulation (reference wiring, genes placed by orthology)
* Key: -> activation, -| inhibition, => induced expression, =| repressed expression, --- binding, -+- dissociation, ..> indirect effect, -/- lost interaction, ... state change.
* ptsP -> CF168_09535 [ptsH] (phosphorylation)
* CF168_09535 [ptsH] -> the complex of CF168_09525 [crr] + CF168_06790 [ptsG]; CF168_09525 [crr] (phosphorylation)
* The complex of CF168_09525 [crr] + CF168_06790 [ptsG] is linked to D-Glucose 6-phosphate (relation type not given)
* CF168_09525 [crr] is linked to Maltose 6'-phosphate/D-Glucose 6-phosphate (relation type not given)
* CF168_09525 [crr] is linked to Arbutin 6-phosphate/Salicin 6-phosphate/6-Phospho-beta-D-glucosyl-(1,4)-D-glucose (relation type not given)
* CF168_09525 [crr] is linked to N-Acetylmuramic acid 6-phosphate (relation type not given)
* CF168_09525 [crr] is linked to alpha,alpha'-Trehalose 6-phosphate (relation type not given)
* D-Glucose is linked to the complex of CF168_09525 [crr] + CF168_06790 [ptsG] (relation type not given)
* Maltose/D-Glucose is linked to CF168_09525 [crr] (relation type not given)
* CF168_05640 [ptsP] -> CF168_17455 [ptsO] (phosphorylation)
* CF168_17455 [ptsO] -> ptsN (phosphorylation)
* Arbutin/Salicin/Cellobiose is linked to CF168_09525 [crr] (relation type not given)
* Nitrogen is linked to ptsN (relation type not given)
* alpha,alpha-Trehalose is linked to CF168_09525 [crr] (relation type not given)
* N-Acetylmuramate is linked to CF168_09525 [crr] (relation type not given)

Genes
* ptsP (CF168_09530): phosphoenolpyruvate--protein phosphotransferase [K08483; EC 2.7.3.9]
* CF168_09535: HPr family phosphocarrier protein [K02784]
* CF168_09525: PTS glucose transporter subunit IIA [K02777; EC 2.7.1.-]
* CF168_06790: PTS glucose transporter subunit IIBC [K02779; EC 2.7.1.199]
* CF168_05640: phosphoenolpyruvate--protein phosphotransferase [K08484; EC 2.7.3.9]
* CF168_17455: HPr family phosphocarrier protein [K08485]
* ptsN (CF168_17445): PTS IIA-like nitrogen-regulatory protein PtsN [K02806; EC 2.7.1.-]

Name of this pathway: Phosphotransferase system (PTS) - Shewanella bicestrii
KEGG pathway sbj02060
Class: Environmental Information Processing > Membrane transport
